# Viral carcinogenesis - Delphinus delphis (saddleback dolphin)
KEGG pathway ddp05203
Organism: Delphinus delphis (saddleback dolphin) (Eukaryotes > Animals > Mammals > Artiodactyla)
Derived from the reference map by orthology, which does not show that the pathway is active here.
Class: Human Diseases > Cancer: overview

Interactions and regulation (reference wiring, genes placed by orthology):
- Key: -> activation, -| inhibition, => induced expression, =| repressed expression, --- binding, -+- dissociation, ..> indirect effect, -/- lost interaction, ... state change.
- MDM2 -| TP53
- EP300/CREBBP -| TP53
- PSMC1 -| RB1

Genes:
- PKM (132420852): (RefSeq) pyruvate kinase PKM isoform X1 [K00873; EC 2.7.1.40]
- PIK3CA (132424916): (RefSeq) phosphatidylinositol 4,5-bisphosphate 3-kinase catalytic subunit alpha isoform [K00922; EC 2.7.1.153]
- PIK3CB (132425021): (RefSeq) phosphatidylinositol 4,5-bisphosphate 3-kinase catalytic subunit beta isoform [K00922; EC 2.7.1.153]
- PIK3CD (132426919): (RefSeq) phosphatidylinositol 4,5-bisphosphate 3-kinase catalytic subunit delta isoform [K00922; EC 2.7.1.153]
- CDK1 (132439466): (RefSeq) cyclin-dependent kinase 1 [K02087; EC 2.7.11.22, 2.7.11.23]
- CDK4 (132433825): (RefSeq) cyclin-dependent kinase 4 isoform X1 [K02089; EC 2.7.11.22]
- CDK6 (132431042): (RefSeq) cyclin-dependent kinase 6 [K02091; EC 2.7.11.22]
- ATP6V0D1 (132416750): V-type H+-transporting ATPase subunit d [K02146]
- ATP6V0D2 (132440227): V-type H+-transporting ATPase subunit d [K02146]
- BAD (132430030): Bcl-2-antagonist of cell death [K02158]
- BAX (132416829): apoptosis regulator BAX [K02159]
- CASP3 (132417611): (RefSeq) caspase-3 isoform X1 [K02187; EC 3.4.22.56]
- CDK2 (132433758): (RefSeq) cyclin-dependent kinase 2 isoform X1 [K02206; EC 2.7.11.22]
- CHEK1 (132429428): (RefSeq) serine/threonine-protein kinase Chk1 isoform X1 [K02216; EC 2.7.11.1]
- POLB (132417474): (RefSeq) DNA polymerase beta isoform X1 [K02330; EC 2.7.7.7, 4.2.99.-]
- NFKB1 (132425770): nuclear factor NF-kappa-B p105 subunit [K02580]
- PIK3R3 (132420358): phosphoinositide-3-kinase regulatory subunit alpha/beta/delta [K02649]
- PIK3R2 (132422912): phosphoinositide-3-kinase regulatory subunit alpha/beta/delta [K02649]
- PIK3R1 (132423528): phosphoinositide-3-kinase regulatory subunit alpha/beta/delta [K02649]
- 132422776: GTPase HRas [K02833]
- HRAS (132430204): GTPase HRas [K02833]
- PSMC1 (132420055): 26S proteasome regulatory subunit T2 [K03062]
- TBPL2 (132419539): transcription initiation factor TFIID TATA-box-binding protein [K03120]
- TBP (132436770): transcription initiation factor TFIID TATA-box-binding protein [K03120]
- TBPL1 (132436911): transcription initiation factor TFIID TATA-box-binding protein [K03120]
- GTF2A2 (132420950): transcription initiation factor TFIIA small subunit [K03123]
- 132431119: transcription initiation factor TFIIA small subunit [K03123]
- GTF2B (132433773): transcription initiation factor TFIIB [K03124]
- GTF2E1 (132424723): transcription initiation factor TFIIE subunit alpha [K03136]
- GTF2E2 (132417500): transcription initiation factor TFIIE subunit beta [K03137]
- GTF2H1 (132429818): transcription initiation factor TFIIH subunit 1 [K03141]
- GTF2H2C (132423515): transcription initiation factor TFIIH subunit 2 [K03142]
- GTF2H3 (132435825): transcription initiation factor TFIIH subunit 3 [K03143]
- GTF2H4 (132432649): transcription initiation factor TFIIH subunit 4 [K03144]
- LTBR (132433436): tumor necrosis factor receptor superfamily member 3 isoform X1 [K03159]
- TRADD (132415941): tumor necrosis factor receptor type 1-associated DEATH domain protein [K03171]
- TRAF1 (132427108): TNF receptor-associated factor 1 [K03172]
- TRAF2 (132426910): (RefSeq) TNF receptor-associated factor 2 [K03173; EC 2.3.2.27]
- TRAF3 (132419973): TNF receptor-associated factor 3 [K03174]
- CDC20 (132431183): (RefSeq) cell division cycle protein 20 homolog [K03363]
- SKP2 (132423632): F-box and leucine-rich repeat protein 1 (S-phase kinase-associated protein 2) [K03875]
- C3 (132422695): complement component 3 [K03990]
- CCR3 (132431653): C-C chemokine receptor type 3 isoform X1 [K04178]
- CCR4 (132431617): C-C chemokine receptor type 4 [K04179]
- 132431655: C-C chemokine receptor type 5 [K04180]
- CCR8 (132431637): C-C chemokine receptor type 8 [K04183]
- PRKACA (132422814): (RefSeq) cAMP-dependent protein kinase catalytic subunit alpha [K04345; EC 2.7.11.11]
- PRKACB (132433502): (RefSeq) cAMP-dependent protein kinase catalytic subunit beta isoform X1 [K04345; EC 2.7.11.11]
- GRB2 (132414414): growth factor receptor-bound protein 2 [K04364]
- MAPK1 (132436061): (RefSeq) mitogen-activated protein kinase 1 isoform X1 [K04371; EC 2.7.11.24]
- MAPK3 (132438124): (RefSeq) mitogen-activated protein kinase 3 [K04371; EC 2.7.11.24]
- ATF4 (132434094): cyclic AMP-dependent transcription factor ATF-4 [K04374]
- RAC1 (132438343): Ras-related C3 botulinum toxin substrate 1 [K04392]
- CDC42 (132428201): (RefSeq) cell division control protein 42 homolog isoform X1 [K04393]
- CASP8 (132428440): (RefSeq) caspase-8 isoform X1 [K04398; EC 3.4.22.61]
- MAPKAPK2 (132413651): (RefSeq) MAP kinase-activated protein kinase 2 [K04443; EC 2.7.11.1]
- JUN (132432422): transcription factor AP-1 [K04448]
- ATF2 (132428542): cyclic AMP-dependent transcription factor ATF-2 [K04450]
- TP53 (132415287): (RefSeq) cellular tumor antigen p53 [K04451]
- NFKB2 (132439671): nuclear factor of kappa light polypeptide gene enhancer in B-cells 2 [K04469]
- EP300 (132434106): (RefSeq) histone acetyltransferase p300 [K04498; EC 2.3.1.48]
- CREBBP (132437967): (RefSeq) CREB-binding protein isoform X1 [K04498; EC 2.3.1.48]
- CCND1 (132430150): G1/S-specific cyclin-D1 [K04503]
- RHOA (132432289): Ras homolog gene family, member A [K04513]
- RBL1 (132437570): retinoblastoma-like protein 1 [K04681]
- 132427410: cyclin-dependent kinase inhibitor 2B [K04685]
- STAT3 (132414788): signal transducer and activator of transcription 3 [K04692]
- IRF9 (132420398): interferon regulatory factor 9 [K04693]
- NFKBIA (132420335): NF-kappa-B inhibitor alpha [K04734]
- RELA (132430078): transcription factor p65 [K04735]
- IL6ST (132423574): interleukin-6 receptor subunit beta [K05060]
- IRF3 (132417142): interferon regulatory factor 3 [K05411]
- ACTN4 (132416529): actinin alpha 1/4 [K05699]
- ACTN1 (132420174): actinin alpha 1/4 [K05699]
- SRC (132437567): (RefSeq) proto-oncogene tyrosine-protein kinase Src isoform X1 [K05704; EC 2.7.10.2]
- PXN (132435929): paxillin [K05760]
- GSN (132427103): gelsolin [K05768]
- SCIN (132431010): gelsolin [K05768]
- LYN (132440442): (RefSeq) tyrosine-protein kinase Lyn isoform X1 [K05854; EC 2.7.10.2]
- SYK (132427518): (RefSeq) tyrosine-protein kinase SYK isoform X1 [K05855; EC 2.7.10.2]
- CREB1 (132428407): cyclic AMP-responsive element-binding protein 1 [K05870]
- RBPJ (132425502): recombining binding protein suppressor of hairless [K06053]
- 132426038: recombining binding protein suppressor of hairless [K06053]
- RBPJL (132438485): recombining binding protein suppressor of hairless [K06053]
- KAT2A (132414112): (RefSeq) histone acetyltransferase KAT2A isoform X1 [K06062; EC 2.3.1.48]
- KAT2B (132425121): (RefSeq) histone acetyltransferase KAT2B isoform X1 [K06062; EC 2.3.1.48]
- SNW1 (132420078): SNW domain-containing protein 1 [K06063]
- HDAC1 (132429674): (RefSeq) histone deacetylase 1 isoform X1 [K06067; EC 3.5.1.98]
- HDAC2 (132436979): (RefSeq) histone deacetylase 2 [K06067; EC 3.5.1.98]
- RB1 (132413943): retinoblastoma-associated protein [K06618]
- 132426682: cyclin-dependent kinase inhibitor 2A [K06621]
- CDKN1B (132433506): cyclin-dependent kinase inhibitor 1B [K06624]
- CDKN1A (132432044): cyclin-dependent kinase inhibitor 1A [K06625]
- CCNE2 (132413144): (RefSeq) G1\/S-specific cyclin-E2 [K06626]
- CCNE1 (132417084): (RefSeq) G1\/S-specific cyclin-E1 [K06626]
- CCNA1 (132413644): (RefSeq) cyclin-A1 isoform X1 [K06627]
- CCNA2 (132426144): (RefSeq) cyclin-A2 [K06627]
- YWHAE (132415291): 14-3-3 protein epsilon [K06630]
- MDM2 (132433874): (RefSeq) E3 ubiquitin-protein ligase Mdm2 [K06643; EC 2.3.2.27]
- MAD1L1 (132438384): (RefSeq) mitotic spindle assembly checkpoint protein MAD1 isoform X1 [K06679]
- IKBKG (132418542): inhibitor of nuclear factor kappa-B kinase subunit gamma [K07210]
- KRAS (132433553): GTPase KRas [K07827]
- NRAS (132435506): GTPase NRas [K07828]
- RASA2 (132425032): Ras GTPase-activating protein 2 [K08053]
- HPN (132416156): (RefSeq) serine protease hepsin isoform X1 [K08665; EC 3.4.21.106]
- CREB5 (132431099): cyclic AMP-responsive element-binding protein 5 [K09047]
- CREB3L3 (132422637): cyclic AMP-responsive element-binding protein 3 [K09048]
- CREB3 (132427258): cyclic AMP-responsive element-binding protein 3 [K09048]
- CREB3L1 (132429190): cyclic AMP-responsive element-binding protein 3 [K09048]
- CREB3L2 (132431229): cyclic AMP-responsive element-binding protein 3 [K09048]
- CREB3L4 (132437113): cyclic AMP-responsive element-binding protein 3 [K09048]
- ATF6B (132432597): cyclic AMP-dependent transcription factor ATF-6 beta [K09049]
- REL (132434883): c-Rel proto-oncogene protein [K09254]
- IRF7 (132430200): interferon regulatory factor 7 [K09447]
- DNAJA3 (132437974): DnaJ homolog subfamily A member 3 [K09504]
- TRAF5 (132413248): TNF receptor-associated factor 5 [K09849]
- PMAIP1 (132436649): phorbol-12-myristate-13-acetate-induced protein 1 [K10131]
- CCND2 (132433424): G1/S-specific cyclin-D2 [K10151]
- CCND3 (132432008): G1/S-specific cyclin-D3 [K10152]
- UBE3A (132420776): (RefSeq) ubiquitin-protein ligase E3A isoform X1 [K10587; EC 2.3.2.26]
- DDB1 (132429964): DNA damage-binding protein 1 [K10610]
- UBR4 (132427705): (RefSeq) E3 ubiquitin-protein ligase UBR4 isoform X1 [K10691; EC 2.3.2.27]
- JAK1 (132432582): (RefSeq) tyrosine-protein kinase JAK1 [K11217; EC 2.7.10.2]
- JAK3 (132422916): (RefSeq) tyrosine-protein kinase JAK3 [K11218; EC 2.7.10.2]
- 132414189: signal transducer and activator of transcription 5A [K11223]
- 132414190: signal transducer and activator of transcription 5B [K11224]
- H2BC26 (132421899): (RefSeq) histone H2B type 3-B [K11252]
- H2BK1 (132431306): (RefSeq) histone H2B type 2-K1 [K11252]
- 132432719: histone H2B type 1-L-like isoform X1 [K11252]
- 132432735: histone H2B type 1-A [K11252]
- 132432736: histone H2B type 1-A-like [K11252]
- 132432738: histone H2B type 1-M [K11252]
- 132432739: histone H2B type 1-N [K11252]
- 132432740: histone H2B type 1-C\/E\/F\/G\/I-like [K11252]
- 132432741: histone H2B type 1-J-like [K11252]
- 132432742: histone H2B type 1-C\/E\/F\/G\/I-like [K11252]
- 132432743: histone H2B type 1-C\/E\/F\/G\/I-like [K11252]
- 132432744: histone H2B type 1-L-like [K11252]
- 132432745: histone H2B type 1-B-like [K11252]
- 132432746: histone H2B type 1-K-like [K11252]
- 132432747: histone H2B type 1-C\/E\/F\/G\/I-like [K11252]
- 132432748: histone H2B type 1-L [K11252]
- 132432749: histone H2B type 2-E-like [K11252]
- 132432760: histone H2B type 1-L-like [K11252]
- 132436226: histone H2B type 2-F [K11252]
- 132436240: histone H2B type 2-E-like [K11252]
- 132436248: histone H2B type 2-E-like [K11252]
- H2BC21 (132436268): (RefSeq) histone H2B type 2-E [K11252]
- 132417211: LOW QUALITY PROTEIN: histone H4-like [K11254]
- 132432753: histone H4 [K11254]
- 132432754: histone H4 [K11254]
- 132432755: histone H4 [K11254]
- 132432756: histone H4 [K11254]
- 132432757: histone H4 [K11254]
- 132432759: histone H4 [K11254]
- 132432761: histone H4 [K11254]
- 132432765: histone H4 [K11254]
- 132432767: histone H4 [K11254]
- 132432768: histone H4 [K11254]
- H4C16 (132434444): (RefSeq) histone H4 [K11254]
- 132436227: histone H4 [K11254]
- 138414186: histone H4 [K11254]
- 138414197: histone H4 [K11254]
- HDAC3 (132423199): (RefSeq) histone deacetylase 3 isoform X1 [K11404; EC 3.5.1.98]
- HDAC8 (132417911): (RefSeq) histone deacetylase 8 isoform X1 [K11405; EC 3.5.1.98]
- HDAC5 (132414852): (RefSeq) histone deacetylase 5 isoform X1 [K11406; EC 3.5.1.98]
- HDAC4 (132428260): (RefSeq) histone deacetylase 4 isoform X1 [K11406; EC 3.5.1.98]
- HDAC6 (132418578): (RefSeq) histone deacetylase 6 isoform X1 [K11407; EC 3.5.1.98]
- HDAC7 (132433628): (RefSeq) histone deacetylase 7 isoform X1 [K11408; EC 3.5.1.98]
- HDAC9 (132430996): (RefSeq) histone deacetylase 9 [K11409; EC 3.5.1.98]
- HDAC11 (132432549): (RefSeq) histone deacetylase 11 [K11418; EC 3.5.1.98]
- DDX3X (132418357): (RefSeq) ATP-dependent RNA helicase DDX3X isoform X1 [K11594; EC 5.6.2.7]
- 132419218: ATP-dependent RNA helicase DDX3X isoform X1 [K11594; EC 5.6.2.7]
- CHD4 (132433446): (RefSeq) chromodomain-helicase-DNA-binding protein 4 isoform X1 [K11643; EC 5.6.2.-]
- USP7 (132437995): (RefSeq) ubiquitin carboxyl-terminal hydrolase 7 isoform X1 [K11838; EC 3.4.19.12]
- DLG1 (132424804): (RefSeq) disks large homolog 1 isoform X1 [K12076]
- EGR2 (132439463): early growth response protein 2 [K12496]
- HNRNPK (132427466): heterogeneous nuclear ribonucleoprotein K [K12886]
- BAK1 (132432086): Bcl-2 homologous antagonist/killer [K14021]
- VDAC3 (132417704): voltage-dependent anion channel protein 3 [K15041]
- 132434001: voltage-dependent anion channel protein 3 [K15041]
- 132417008: vacuole morphology and inheritance protein 14 [K15305]
- 132428314: nuclear body protein Sp100 [K15413]
- SND1 (132431180): staphylococcal nuclease domain-containing protein 1 [K15979]
- SCRIB (132413313): protein scribble [K16175]
- EIF2AK2 (132434987): (RefSeq) interferon-induced, double-stranded RNA-activated protein kinase isoform X1 [K16195; EC 2.7.11.1]
- YWHAZ (132413185): 14-3-3 protein beta/theta/zeta [K16197]
- YWHAQ (132435130): 14-3-3 protein beta/theta/zeta [K16197]
- YWHAB (132437523): 14-3-3 protein beta/theta/zeta [K16197]
- YWHAH (132436026): 14-3-3 protein gamma/eta [K16198]
- YWHAG (132438253): 14-3-3 protein gamma/eta [K16198]
- RBL2 (132415909): retinoblastoma-like protein 2 [K16332]
- HDAC10 (132434170): (RefSeq) polyamine deacetylase HDAC10 isoform X1 [K18671; EC 3.5.1.98]
